# Vitamin B6 metabolism - Frankliniella occidentalis (western flower thrips)
KEGG pathway foc00750
Organism: Frankliniella occidentalis (western flower thrips) (Eukaryotes > Animals > Insects > other Insecta)
Derived from the reference map by orthology, which does not show that the pathway is active here.
Class: Metabolism > Metabolism of cofactors and vitamins

Reactions:
- 2-Oxo-3-hydroxy-4-phosphobutanoate <=> O-Phospho-4-hydroxy-L-threonine. O-Phospho-4-hydroxy-L-threonine + 2-Oxoglutarate <=> 2-Oxo-3-hydroxy-4-phosphobutanoate + L-Glutamate (R05085, EC 2.6.1.52). Catalysed by phosphoserine aminotransferase: 113205340.
- Pyridoxine phosphate => Pyridoxal phosphate. Pyridoxine phosphate + Oxygen <=> Hydrogen peroxide + Pyridoxal phosphate (R00278, EC 1.4.3.5). Catalysed by pyridoxamine 5'-phosphate oxidase: sgll (113210521); pyridoxal 5'-phosphate synthase / NAD(P)H-hydrate epimerase: 113217690.
- Pyridoxal => Pyridoxal phosphate. ATP + Pyridoxal <=> ADP + Pyridoxal phosphate (R00174, EC 2.7.1.35). Catalysed by pyridoxine kinase: 113205270.
- Pyridoxal phosphate => Pyridoxal. Pyridoxal phosphate + H2O <=> Pyridoxal + Orthophosphate (R00173, EC 3.1.3.74). Catalysed by pyridoxal phosphate phosphatase PHOSPHO2: 113205522.
- Pyridoxine <=> Pyridoxal. Pyridoxine + Oxygen <=> Pyridoxal + Hydrogen peroxide (R01711, EC 1.4.3.5). Catalysed by pyridoxamine 5'-phosphate oxidase: sgll; pyridoxal 5'-phosphate synthase / NAD(P)H-hydrate epimerase: 113217690.
- Pyridoxine => Pyridoxine phosphate. ATP + Pyridoxine <=> ADP + Pyridoxine phosphate (R01909, EC 2.7.1.35). Catalysed by pyridoxine kinase: 113205270.
- Pyridoxine phosphate => Pyridoxine. Pyridoxine + Orthophosphate <=> Pyridoxine phosphate + H2O (R01911, EC 3.1.3.74). Catalysed by pyridoxal phosphate phosphatase PHOSPHO2: 113205522.
- Pyridoxamine phosphate => Pyridoxal phosphate. Pyridoxamine phosphate + H2O + Oxygen <=> Pyridoxal phosphate + Ammonia + Hydrogen peroxide (R00277, EC 1.4.3.5). Catalysed by pyridoxamine 5'-phosphate oxidase: sgll; pyridoxal 5'-phosphate synthase / NAD(P)H-hydrate epimerase: 113217690.
- Pyridoxamine <=> Pyridoxal. Pyridoxamine + H2O + Oxygen <=> Pyridoxal + Ammonia + Hydrogen peroxide (R01710, EC 1.4.3.5). Catalysed by pyridoxamine 5'-phosphate oxidase: sgll; pyridoxal 5'-phosphate synthase / NAD(P)H-hydrate epimerase: 113217690.
- Pyridoxamine => Pyridoxamine phosphate. ATP + Pyridoxamine <=> ADP + Pyridoxamine phosphate (R02493, EC 2.7.1.35). Catalysed by pyridoxine kinase: 113205270.
- Pyridoxamine phosphate => Pyridoxamine. Pyridoxamine + Orthophosphate <=> Pyridoxamine phosphate + H2O (R02494, EC 3.1.3.74). Catalysed by pyridoxal phosphate phosphatase PHOSPHO2: 113205522.
